# RNA processing > RNA homeostasis > Exosome complex > EXO9 core complex > component RRP43

Organism: Arabidopsis thaliana
Source: MapMan bin assignment (MapMan store resource 532)

Genes assigned to this bin (1):
- AT1G60080 (3'-5'-exoribonuclease family protein)

Identifier: 16.4.2.1.4
Parent bin: RNA processing > RNA homeostasis > Exosome complex > EXO9 core complex
